Pathway: Mismatch repair - Mycolicibacterium sediminis
KEGG pathway msei03430
Organism: Mycolicibacterium sediminis (Prokaryotes > Bacteria > Actinomycetota > Mycolicibacterium)
The steps and any description are KEGG's general ones. This genome's genes are matched to them by orthology.
Class: Genetic Information Processing > Replication and repair

[Genes]
ligA (MSEDJ_32900): DNA ligase A [K01972; EC 6.5.1.2]
dnaE1 (MSEDJ_38710): DNA-directed DNA polymerase [K02337; EC 2.7.7.7]
dnaN (MSEDJ_12970): DNA polymerase III subunit beta [K02338; EC 2.7.7.7]
MSEDJ_48590: hypothetical protein [K02340; EC 2.7.7.7]
MSEDJ_03450: DNA polymerase III subunit delta' [K02341; EC 2.7.7.7]
MSEDJ_05090: DNA polymerase III subunit epsilon [K02342; EC 2.7.7.7]
MSEDJ_46570: hypothetical protein [K02342; EC 2.7.7.7]
MSEDJ_05200: hypothetical protein [K02343; EC 2.7.7.7]
xseA (MSEDJ_54950): exodeoxyribonuclease 7 large subunit [K03601; EC 3.1.11.6]
MSEDJ_28120: ATP-dependent DNA helicase [K03657; EC 5.6.2.4]
MSEDJ_28190: DNA helicase [K03657; EC 5.6.2.4]
pcrA (MSEDJ_58460): DNA helicase [K03657; EC 5.6.2.4]
